Organism: Desulfotomaculum copahuensis. Proteins placed by automatic annotation (unreviewed entries).

Member: N-acetylglucosaminyldiphosphoundecaprenol N-acetyl-beta-D-mannosaminyltransferase (EC 2.4.1.187). Genes: A6M21_15385 (A0A1B7LBD6)
  UDP-N-acetyl-alpha-D-mannosamine + N-acetyl-alpha-D-glucosaminyl-di-trans,octa-cis-undecaprenyl diphosphate = N-acetyl-beta-D-mannosaminyl-(1->4)-N-acetyl-alpha-D-glucosaminyl di-trans,octa-cis-undecaprenyl diphosphate + UDP + H(+) [RHEA:16053]

Pathway: teichoic acid biosynthesis (cell wall biogenesis) in Desulfotomaculum copahuensis.
